Oxidative phosphorylation in Mycolicibacterium duvalii

Class: Energy metabolism. Proteins placed by automatic annotation (unreviewed entries).

Member: cytochrome-c oxidase (EC 7.1.1.9). Genes: ctaD_1 (MDUV_24410, A0A7I7K266), ctaD_2 (MDUV_42950, A0A7I7K5S3)
  4 Fe(II)-[cytochrome c] + O2 + 8 H(+)(in) = 4 Fe(III)-[cytochrome c] + 2 H2O + 4 H(+)(out) [RHEA:11436]
